Riboflavin biosynthesis in Allorhizobium ampelinum S4

Class: Cofactor biosynthesis. Proteins placed by automatic annotation (unreviewed entries).

Sub-pathway: 2-hydroxy-3-oxobutyl phosphate from D-ribulose 5-phosphate
Step 1 of 1: 3,4-dihydroxy-2-butanone-4-phosphate synthase (EC 4.1.99.12). Genes: ribA (Avi_1014, B9JSM5)
  D-ribulose 5-phosphate = (2S)-2-hydroxy-3-oxobutyl phosphate + formate + H(+) [RHEA:18457]

Sub-pathway: 5-amino-6-(D-ribitylamino)uracil from GTP
Step 2 of 4: diaminohydroxyphosphoribosylaminopyrimidine deaminase (EC 3.5.4.26); 5-amino-6-(5-phosphoribosylamino)uracil reductase (EC 1.1.1.193). Genes: ribD (Avi_1613, B9JV76)
  2,5-diamino-6-hydroxy-4-(5-phosphoribosylamino)-pyrimidine + H2O + H(+) = 5-amino-6-(5-phospho-D-ribosylamino)uracil + NH4(+) [RHEA:21868]
  5-amino-6-(5-phospho-D-ribitylamino)uracil + NADP(+) = 5-amino-6-(5-phospho-D-ribosylamino)uracil + NADPH + H(+) [RHEA:17845]

Sub-pathway: riboflavin from 2-hydroxy-3-oxobutyl phosphate and 5-amino-6-(D-ribitylamino)uracil
Step 1 of 2: 6,7-dimethyl-8-ribityllumazine synthase (EC 2.5.1.78). Genes: ribH (Avi_1618, B9JV79), ribH (Avi_5713, B9K1P3)
  (2S)-2-hydroxy-3-oxobutyl phosphate + 5-amino-6-(D-ribitylamino)uracil = 6,7-dimethyl-8-(1-D-ribityl)lumazine + phosphate + 2 H2O + H(+) [RHEA:26152]
